Flavobacteria_sp._BBFL7_SEED_model (yw595/SEED): One carbon pool by folate
Organism: Flavobacteria bacterium BBFL7
6 reactions and 4 genes.
The model file names no subsystems; reactions are grouped by the subsystem or pathway that their identifiers have in BiGG, VMH, KEGG or MetaCyc, so a group may be only a fragment of its pathway.

1. 5-Formyltetrahydrofolate cyclo-ligase (ADP-forming), EC 6.3.3.2
   ATP + 5-Formyltetrahydrofolate → ADP + Phosphate + 5-10-Methenyltetrahydrofolate  (cytosol)
   Genes: peg.2626

2. 5,10-methylenetetrahydrofolate:NADP+ oxidoreductase, EC 1.5.1.5
   NADP + 5-10-Methylenetetrahydrofolate ⇌ NADPH + 5-10-Methenyltetrahydrofolate  (cytosol)
   Genes: peg.1556

3. 5,10-Methenyltetrahydrofolate 5-hydrolase(decyclizing), EC 6.3.4.3
   H2O + 5-10-Methenyltetrahydrofolate ⇌ H+ + 10-Formyltetrahydrofolate  (cytosol)
   Genes: peg.1556

4. 5,6,7,8-Tetrahydrofolate:NADP+ oxidoreductase, EC 1.5.1.3
   NADP + Tetrahydrofolate ⇌ NADPH + H+ + Dihydrofolate  (cytosol)
   Genes: peg.2079

5. Dihydrofolate:NADP+ oxidoreductase, EC 1.5.1.3
   NADP + Dihydrofolate ⇌ NADPH + H+ + Folate  (cytosol)
   Genes: peg.2079

6. 5-methyltetrahydrofolate:NAD+ oxidoreductase, EC 1.5.1.20
   NAD + 5-Methyltetrahydrofolate ⇌ NADH + H+ + 5-10-Methylenetetrahydrofolate  (cytosol)
   Genes: AUTOCOMPLETION